A KEGG organism pathway
Organism: Paenibacillus ihbetae (Prokaryotes > Bacteria > Bacilli > Paenibacillus)
The steps and any description are KEGG's general ones. This genome's genes are matched to them by orthology.

Reaction sequence 1:
Step 1: UDP => dUDP. dUDP + Thioredoxin disulfide + H2O <=> Thioredoxin + UDP (R02018, EC 1.17.4.1). Catalysed by ribonucleoside-diphosphate reductase alpha chain: BBD41_22730, BBD41_11445; ribonucleoside-diphosphate reductase beta chain: BBD41_11450.
Step 2: dUDP <=> dUTP. ATP + dUDP <=> ADP + dUTP (R02331, EC 2.7.4.6). Catalysed by nucleoside-diphosphate kinase: BBD41_04075.
Step 3: dUTP => dUMP. dUTP + H2O <=> dUMP + Diphosphate (R02100, EC 3.6.1.23). Catalysed by dUTP diphosphatase: BBD41_24850, BBD41_03275.
Step 4: dUMP => dTMP. dUMP + 5,10-Methylenetetrahydrofolate <=> Dihydrofolate + dTMP (R02101, EC 2.1.1.45). Catalysed by thymidylate synthase: BBD41_02855.
Step 5: dTMP => dTDP. ATP + dTMP <=> ADP + dTDP (R02094, EC 2.7.4.9). Catalysed by dTMP kinase: BBD41_14160.
Step 6: dTDP <=> dTTP. ATP + dTDP <=> ADP + dTTP (R02093, EC 2.7.4.6). Catalysed by nucleoside-diphosphate kinase: BBD41_04075.

Reaction sequence 2:
Step 1: UMP <=> UDP. ATP + UMP <=> ADP + UDP (R00158, EC 2.7.4.22). Catalysed by uridylate kinase: BBD41_24745.
Step 2: UDP <=> UTP. ATP + UDP <=> ADP + UTP (R00156, EC 2.7.4.6). Catalysed by nucleoside-diphosphate kinase: BBD41_04075.
Step 3: UTP => CTP. ATP + UTP + Ammonia <=> ADP + Orthophosphate + CTP (R00571, EC 6.3.4.2). Catalysed by CTP synthase: BBD41_13595. Alternatively: ATP + UTP + L-Glutamine + H2O <=> ADP + Orthophosphate + CTP + L-Glutamate (R00573, EC 6.3.4.2). Catalysed by CTP synthase: BBD41_13595.
Step 4: CTP <=> CDP. ATP + CDP <=> ADP + CTP (R00570, EC 2.7.4.6). Catalysed by nucleoside-diphosphate kinase: BBD41_04075.

Reaction sequence 3:
Step 1: ADP => dADP. dADP + Thioredoxin disulfide + H2O <=> Thioredoxin + ADP (R02017, EC 1.17.4.1). Catalysed by ribonucleoside-diphosphate reductase alpha chain: BBD41_22730, BBD41_11445; ribonucleoside-diphosphate reductase beta chain: BBD41_11450.
Step 2: dADP => dATP. ATP + dADP <=> ADP + dATP (R01137, EC 2.7.4.6). Catalysed by nucleoside-diphosphate kinase: BBD41_04075.
Step 3: New starting compound: GDP => dGDP. dGDP + Thioredoxin disulfide + H2O <=> GDP + Thioredoxin (R02019, EC 1.17.4.1). Catalysed by ribonucleoside-diphosphate reductase alpha chain: BBD41_22730, BBD41_11445; ribonucleoside-diphosphate reductase beta chain: BBD41_11450.
Step 4: dGDP => dGTP. ATP + dGDP <=> ADP + dGTP (R01857, EC 2.7.4.6). Catalysed by nucleoside-diphosphate kinase: BBD41_04075.
Step 5: New starting compound: CDP => dCDP. dCDP + Thioredoxin disulfide + H2O <=> Thioredoxin + CDP (R02024, EC 1.17.4.1). Catalysed by ribonucleoside-diphosphate reductase alpha chain: BBD41_22730, BBD41_11445; ribonucleoside-diphosphate reductase beta chain: BBD41_11450.
Step 6: dCDP <=> dCTP. ATP + dCDP <=> ADP + dCTP (R02326, EC 2.7.4.6). Catalysed by nucleoside-diphosphate kinase: BBD41_04075.
Step 7: New starting compound: UDP => dUDP. Reaction R02018 (BBD41_22730, BBD41_11445, BBD41_11450), as in step 1 of reaction sequence 1.
Step 8: dUDP <=> dUTP. Reaction R02331 (BBD41_04075), as in step 2 of reaction sequence 1.

Reaction sequence 4:
Step 1: L-Glutamine => Carbamoyl phosphate. 2 ATP + L-Glutamine + HCO3- + H2O <=> 2 ADP + Orthophosphate + L-Glutamate + Carbamoyl phosphate (R00575, EC 6.3.5.5). Catalysed by carbamoyl-phosphate synthase large subunit: BBD41_05680; carbamoyl-phosphate synthase small subunit: BBD41_05685.
Step 2: Carbamoyl phosphate => N-Carbamoyl-L-aspartate. Carbamoyl phosphate + L-Aspartate <=> Orthophosphate + N-Carbamoyl-L-aspartate (R01397, EC 2.1.3.2). Catalysed by aspartate carbamoyltransferase catalytic subunit: BBD41_05695.
Step 3: N-Carbamoyl-L-aspartate <=> (S)-Dihydroorotate. (S)-Dihydroorotate + H2O <=> N-Carbamoyl-L-aspartate (R01993, EC 3.5.2.3). Catalysed by dihydroorotase: BBD41_05690, BBD41_17160.
Step 4: (S)-Dihydroorotate <=> Orotate. (S)-Dihydroorotate + Quinone <=> Orotate + Hydroquinone (R01868, EC 1.3.5.2). Catalysed by dihydroorotate dehydrogenase: BBD41_22480.
Step 5: Orotate + 5-Phospho-alpha-D-ribose 1-diphosphate <=> Orotidine 5'-phosphate. Orotidine 5'-phosphate + Diphosphate <=> Orotate + 5-Phospho-alpha-D-ribose 1-diphosphate (R01870, EC 2.4.2.10). Catalysed by orotate phosphoribosyltransferase: BBD41_05670.
Step 6: Orotidine 5'-phosphate => UMP. Orotidine 5'-phosphate <=> UMP + CO2 (R00965, EC 4.1.1.23). Catalysed by orotidine-5'-phosphate decarboxylase: BBD41_05675.

Further reactions:
  Uracil => UMP. UMP + Diphosphate <=> Uracil + 5-Phospho-alpha-D-ribose 1-diphosphate (R00966, EC 2.4.2.9). Catalysed by uracil phosphoribosyltransferase: BBD41_16350; pyrimidine operon attenuation protein / uracil phosphoribosyltransferase: BBD41_05700.
  UMP => Uridine. UMP + H2O <=> Uridine + Orthophosphate (R00963, EC 3.1.3.5). Catalysed by 5'-nucleotidase: BBD41_20835; 5'-nucleotidase / UDP-sugar diphosphatase: BBD41_29180.
  Uridine => UMP. ATP + Uridine <=> ADP + UMP (R00964, EC 2.7.1.48). Catalysed by uridine kinase: BBD41_12440, BBD41_28325.
  Uridine => UMP. UTP + Uridine <=> UDP + UMP (R00967). Catalysed by uridine kinase: BBD41_12440, BBD41_28325.
  Uridine => UMP. GTP + Uridine <=> GDP + UMP (R00968, EC 2.7.1.48). Catalysed by uridine kinase: BBD41_12440, BBD41_28325.
  Uridine => UMP. ITP + Uridine <=> IDP + UMP (R00970). Catalysed by uridine kinase: BBD41_12440, BBD41_28325.
  Uridine <=> Uracil. Uridine + Orthophosphate <=> Uracil + alpha-D-Ribose 1-phosphate (R01876, EC 2.4.2.2, 2.4.2.3). Catalysed by pyrimidine-nucleoside phosphorylase: deoA (BBD41_17895); uridine phosphorylase: BBD41_08890; purine/pyrimidine-nucleoside phosphorylase: BBD41_19850.
  Uridine => UMP. dGTP + Uridine <=> dGDP + UMP (R01880). Catalysed by uridine kinase: BBD41_12440, BBD41_28325.
  Uridine => UMP. dTTP + Uridine <=> dTDP + UMP (R02097). Catalysed by uridine kinase: BBD41_12440, BBD41_28325.
  Uridine => UMP. dCTP + Uridine <=> dCDP + UMP (R02327). Catalysed by uridine kinase: BBD41_12440, BBD41_28325.
  Uridine => UMP. dUTP + Uridine <=> dUDP + UMP (R02332). Catalysed by uridine kinase: BBD41_12440, BBD41_28325.
  dUMP => dUDP. ATP + dUMP <=> ADP + dUDP (R02098, EC 2.7.4.9). Catalysed by dTMP kinase: BBD41_14160.
  dUMP => Deoxyuridine. dUMP + H2O <=> Deoxyuridine + Orthophosphate (R02102, EC 3.1.3.5). Catalysed by 5'-nucleotidase: BBD41_20835; 5'-nucleotidase / UDP-sugar diphosphatase: BBD41_29180.
  Deoxyuridine => dUMP. ATP + Deoxyuridine <=> ADP + dUMP (R02099, EC 2.7.1.21). Catalysed by thymidine kinase: BBD41_26335.
  Deoxyuridine <=> Uracil. Deoxyuridine + Orthophosphate <=> Uracil + 2-Deoxy-D-ribose 1-phosphate (R02484, EC 2.4.2.2, 2.4.2.3). Catalysed by pyrimidine-nucleoside phosphorylase: deoA; uridine phosphorylase: BBD41_08890.
  dTMP => Thymidine. dTMP + H2O <=> Thymidine + Orthophosphate (R01569, EC 3.1.3.5). Catalysed by 5'-nucleotidase: BBD41_20835; 5'-nucleotidase / UDP-sugar diphosphatase: BBD41_29180.
  Thymidine => dTMP. ATP + Thymidine <=> ADP + dTMP (R01567, EC 2.7.1.21). Catalysed by thymidine kinase: BBD41_26335.
  Thymidine <=> Thymine + 2-Deoxy-D-ribose 1-phosphate. Thymidine + Orthophosphate <=> Thymine + 2-Deoxy-D-ribose 1-phosphate (R01570, EC 2.4.2.2). Catalysed by pyrimidine-nucleoside phosphorylase: deoA; purine/pyrimidine-nucleoside phosphorylase: BBD41_19850.
  dTTP => dTMP. dTTP + H2O <=> dTMP + Diphosphate (R11323, EC 3.6.1.-). Catalysed by nucleoside triphosphate pyrophosphatase: BBD41_07255.
  UTP => UMP. UTP + H2O <=> UMP + Diphosphate (R00662, EC 3.6.1.-). Catalysed by nucleoside triphosphate pyrophosphatase: BBD41_07255.
  UTP => dUTP. UTP + Formate <=> dUTP + CO2 + H2O (R11635, EC 1.1.98.6). Catalysed by ribonucleoside-triphosphate reductase (formate): BBD41_06905.
  CTP => CMP. CTP + H2O <=> CMP + Diphosphate (R00515, EC 3.6.1.-). Catalysed by nucleoside triphosphate pyrophosphatase: BBD41_07255.
  Cytosine => Uracil. Cytosine + H2O <=> Uracil + Ammonia (R00974, EC 3.5.4.1). Catalysed by cytosine/creatinine deaminase: BBD41_28440.
  Cytosine <=> Cytidine. Cytidine + Orthophosphate <=> Cytosine + alpha-D-Ribose 1-phosphate (R02296, EC 2.4.2.2). Catalysed by pyrimidine-nucleoside phosphorylase: deoA; purine/pyrimidine-nucleoside phosphorylase: BBD41_19850.
  Cytidine => CMP. ATP + Cytidine <=> ADP + CMP (R00513, EC 2.7.1.48). Catalysed by uridine kinase: BBD41_12440, BBD41_28325.
  CMP => Cytidine. CMP + H2O <=> Cytidine + Orthophosphate (R00511, EC 3.1.3.5). Catalysed by 5'-nucleotidase: BBD41_20835; 5'-nucleotidase / UDP-sugar diphosphatase: BBD41_29180.
  Cytidine => CMP. UTP + Cytidine <=> UDP + CMP (R00516). Catalysed by uridine kinase: BBD41_12440, BBD41_28325.
  CMP <=> CDP. ATP + CMP <=> ADP + CDP (R00512, EC 2.7.4.25). Catalysed by CMP/dCMP kinase: BBD41_04190.
  dCMP => dUMP. dCMP + H2O <=> dUMP + Ammonia (R01663, EC 3.5.4.12). Catalysed by dCMP deaminase: BBD41_06280.
  dCMP => Deoxycytidine. dCMP + H2O <=> Deoxycytidine + Orthophosphate (R01664, EC 3.1.3.5). Catalysed by 5'-nucleotidase: BBD41_20835; 5'-nucleotidase / UDP-sugar diphosphatase: BBD41_29180.
  dCMP <=> dCDP. ATP + dCMP <=> ADP + dCDP (R01665, EC 2.7.4.25). Catalysed by CMP/dCMP kinase: BBD41_04190.
  2'-Deoxy-5-hydroxymethylcytidine-5'-diphosphate => 2'-Deoxy-5-hydroxymethylcytidine-5'-triphosphate. 2'-Deoxy-5-hydroxymethylcytidine-5'-diphosphate + ATP <=> 2'-Deoxy-5-hydroxymethylcytidine-5'-triphosphate + ADP (R00139, EC 2.7.4.6). Catalysed by nucleoside-diphosphate kinase: BBD41_04075.
  Deoxycytidine => Deoxyuridine. Deoxycytidine + H2O <=> Deoxyuridine + Ammonia (R02485, EC 3.5.4.5). Catalysed by cytidine deaminase: BBD41_06070.
  Cytidine => CMP. GTP + Cytidine <=> GDP + CMP (R00517, EC 2.7.1.48). Catalysed by uridine kinase: BBD41_12440, BBD41_28325.
  Cytidine => CMP. dATP + Cytidine <=> dADP + CMP (R01548). Catalysed by uridine kinase: BBD41_12440, BBD41_28325.
  Cytidine => Uridine. Cytidine + H2O <=> Uridine + Ammonia (R01878, EC 3.5.4.5). Catalysed by cytidine deaminase: BBD41_06070.
  Cytidine => CMP. dGTP + Cytidine <=> dGDP + CMP (R02091). Catalysed by uridine kinase: BBD41_12440, BBD41_28325.
  Cytidine => CMP. dCTP + Cytidine <=> dCDP + CMP (R02371). Catalysed by uridine kinase: BBD41_12440, BBD41_28325.
  Cytidine => CMP. dUTP + Cytidine <=> dUDP + CMP (R02372). Catalysed by uridine kinase: BBD41_12440, BBD41_28325.
  CTP => dCTP. CTP + Formate <=> dCTP + CO2 + H2O (R11636, EC 1.1.98.6). Catalysed by ribonucleoside-triphosphate reductase (formate): BBD41_06905.
  5-Methylcytosine => Thymine. 5-Methylcytosine + H2O <=> Thymine + Ammonia (R01411, EC 3.5.4.1). Catalysed by cytosine/creatinine deaminase: BBD41_28440.
  2',3'-Cyclic UMP => 3'-UMP. 2',3'-Cyclic UMP + H2O <=> 3'-UMP (R03538, EC 3.1.4.16). Catalysed by 2',3'-cyclic-nucleotide 2'-phosphodiesterase / 3'-nucleotidase: BBD41_00660; 2',3'-cyclic-nucleotide 2'-phosphodiesterase: BBD41_24985.
  3'-UMP => Uridine. 3'-UMP + H2O <=> Uridine + Orthophosphate (R01877, EC 3.1.3.6). Catalysed by 2',3'-cyclic-nucleotide 2'-phosphodiesterase / 3'-nucleotidase: BBD41_00660.
  2',3'-Cyclic CMP => 3'-CMP. 2',3'-Cyclic CMP + H2O <=> 3'-CMP (R03929, EC 3.1.4.16). Catalysed by 2',3'-cyclic-nucleotide 2'-phosphodiesterase / 3'-nucleotidase: BBD41_00660; 2',3'-cyclic-nucleotide 2'-phosphodiesterase: BBD41_24985.
  3'-CMP => Cytidine. 3'-CMP + H2O <=> Cytidine + Orthophosphate (R02370, EC 3.1.3.6). Catalysed by 2',3'-cyclic-nucleotide 2'-phosphodiesterase / 3'-nucleotidase: BBD41_00660.

Compounds on the reference map, across all species:
UDP; DNA; RNA; CMP; CTP; L-Glutamine; UTP; Urea; beta-Alanine; UMP; Uracil; CDP; 5-Phospho-alpha-D-ribose 1-diphosphate; Carbamoyl phosphate; Thymine; Thymidine; 3-Oxopropanoate; dCMP; Orotate; Uridine; (S)-Dihydroorotate; dTDP; dTMP; dUMP; Cytosine; Malonate; 5,6-Dihydrouracil; N-Carbamoyl-L-aspartate; dCTP; dTTP; dUTP; Cytidine; Deoxyuridine; 2-Deoxy-D-ribose 1-phosphate; dCDP; Barbiturate; Deoxycytidine; 3',5'-Cyclic CMP; 3-Hydroxypropanoate; Orotidine 5'-phosphate; Pseudouridine 5'-phosphate; (R)-3-Amino-2-methylpropanoate; dUDP; 3'-UMP; Carbamate; Pseudouridine; Methylmalonate; 2',3'-Cyclic CMP; 2',3'-Cyclic UMP; 5-Methylcytosine; 3-Ureidopropionate; 5-Hydroxymethyldeoxycytidylate; 5-Methylbarbiturate; 3'-CMP; P1,P4-Bis(5'-uridyl) tetraphosphate; 2'-Deoxy-5-hydroxymethylcytidine-5'-diphosphate; 2'-Deoxy-5-hydroxymethylcytidine-5'-triphosphate; 3-Oxo-3-ureidopropanoate; (Z)-3-Ureidoacrylate peracid; (Z)-3-Peroxyaminoacrylate; Aminoacrylate; Ureidoacrylate; 3-Oxo-3-ureidoisobutyrate; (R)-5,6-Dihydrothymine; (R)-3-Ureidoisobutyrate; 3',5'-Cyclic UMP

This pathway is Pyrimidine metabolism - Paenibacillus ihbetae.
KEGG pathway pib00240
Class: Metabolism > Nucleotide metabolism

Modules complete in this genome:
  Pyrimidine ribonucleotide biosynthesis, UMP => UDP/UTP,CDP/CTP (M00052)
  Deoxyribonucleotide biosynthesis, ADP/GDP/CDP/UDP => dATP/dGTP/dCTP/dUTP (M00053)
  Pyrimidine deoxyribonucleotide biosynthesis, UDP => dTTP (M00938)

Related pathways:
  Pentose phosphate pathway; Arginine biosynthesis; Alanine, aspartate and glutamate metabolism; Valine, leucine and isoleucine degradation; beta-Alanine metabolism
